One subsystem of Path2Models BMID000000140895, a genome-scale metabolic model of Caldicellulosiruptor kristjanssonii (strain ATCC 700853 / DSM 12137 / I77R1B): 1 reaction and 8 genes.
The model assigns no subsystems; reactions are grouped by the KEGG pathway of their KEGG reaction, so a group may be only a fragment of its pathway. Arrows are two-way because the pipeline did not curate directions.

1. R08034, EC 1.12.7.2, 1.12.99.6, 1.2.7.1, 1.2.7.4, 1.2.99.2, 2.1.1.245
   2,4-Diamino-6-nitrotoluene <=> 2,4-Diamino-6-hydroxylaminotoluene  (intracellular)
   Genes: Calkr_0642 or Calkr_0643 or Calkr_0644 or Calkr_0645 or Calkr_1722 or Calkr_1723 or Calkr_0175 or Calkr_0176

Genes: Calkr_0642, Calkr_0643, Calkr_0644, Calkr_0645, Calkr_1722, Calkr_1723, Calkr_0175, Calkr_0176

Subsystem: Nitrotoluene degradation